Organism: Homo sapiens
Category: Metabolic

Reactions among these elements
1. Malonyl-CoA => Acetyl-CoA + Carbon dioxide; enzyme: Malonyl-CoA decarboxylase, mitochondrial (MLYCD)
2. Acetyl-CoA + L-Carnitine <=> L-Acetylcarnitine + Coenzyme A; enzyme: Carnitine O-acetyltransferase (CRAT)
3. L-Acetylcarnitine + L-Carnitine => Acetyl-CoA + Coenzyme A; enzyme: Carnitine O-acetyltransferase (CRAT)
4. Acetyl-CoA => Malonyl-CoA; enzyme: Acetyl-CoA carboxylase 1 (ACACA)

Proteins
Carnitine O-palmitoyltransferase 1, liver isoform (CPT1A, P50416); Long-chain fatty acid transport protein 1 (SLC27A1, Q6PCB7); Mitochondrial carnitine/acylcarnitine carrier protein (SLC25A20, O43772); Long-chain-fatty-acid--CoA ligase 1 (ACSL1, P33121); Acetyl-CoA carboxylase 1 (ACACA, Q13085); Malonyl-CoA decarboxylase, mitochondrial (MLYCD, O95822); Carnitine O-palmitoyltransferase 2, mitochondrial (CPT2, P23786); Carnitine O-acetyltransferase (CRAT, P43155); Transporter

Genes in the diagram
SLC22A5

Compounds and other labels in the diagram
Acetyl-CoA; Adenosine monophosphate; Adenosine triphosphate; Biotin; Carbon dioxide; Coenzyme A; Fatty Acids; L-Acetylcarnitine; L-Carnitine; Magnesium; Malonyl-CoA; Manganese; Pyrophosphate

Summary
11-Methyloctadecanoylcarnitine is an acylcarnitine. The general role of acylcarnitines is to transport acyl-groups, organic acids and fatty acids, from the cytoplasm into the mitochondria so that they can be broken down to produce energy. As part of this process, 11-methyloctadecanoic acid is first transported into the cell via the long-chain fatty acid transport protein 1 (FATP1). Once inside the cell it undergoes a reaction to form an acyl-CoA derivative called 11-methyloctadecanoyl-CoA. This reaction is facilitated by the long-chain fatty-acid CoA ligase 1 protein, which adds a CoA moiety to appropriate acyl groups. Many acyl-CoA groups will then further react with other zwitterionic compounds such as carnitine (to form acylcarnitines) and amino acids (to form acyl amides). The carnitine needed to form acylcarnitines inside the cell is transported into the cell by the organic cation/carnitine transporter 2. In forming an acylcarnitine derivative, 11-methyloctadecanoyl-CoA reacts with L-carnitine to form 11-methyloctadecanoylcarnitine. This reaction is catalyzed by carnitine O-palmitoyltransferase. This enzyme resides in the mitochondrial outer membrane. While this reaction takes place, the 11-methyloctadecanoylcarnitine is moved into the mitochondrial intermembrane space. Following the reaction, the newly synthesized acylcarnitine is transported into the mitochondrial matrix by a mitochondrial carnitine/acylcarnitine carrier protein found in the mitochondrial inner membrane. Once in the matrix, 11-methyloctadecanoylcarnitine can react with the carnitine O-palmitoyltransferase 2 enzyme found in the mitochondrial inner membrane to once again form 11-methyloctadecanoyl-CoA and L-carnitine. 11-Methyloctadecanoyl-CoA then enters into the mitochondrial beta-oxidation pathway to form aceytl-CoA. Acetyl-CoA can go on to enter the TCA cycle, or it can react with L-carnitine to form L-acetylcarnitine in a reaction catalyzed by Carnitine O-acetyltransferase. This reaction can occur in both directions, and L-acetylcarnitine and CoA can react to form acetyl-CoA and L-carnitine in certain circumstances. Finally, acetyl-CoA in the cytosol can be catalyzed by acetyl-CoA carboxylase 1 to form malonyl-CoA, which inhibits the action of carnitine O-palmitoyltransferase 1, thereby preventing 11-methyloctadecanoylcarnitine from forming and thereby preventing it from being transported into the mitochondria.

References
PMID 1607358, PMID 8584017, PMID 14702039, PMID 12189492, PMID 7892212

Pathway: Acylcarnitine 11-Methyloctadecanoylcarnitine (SMP0123688, PW125144)